Citrate cycle (TCA cycle) - Acinetobacter seifertii
KEGG pathway asei00020
Organism: Acinetobacter seifertii (Prokaryotes > Bacteria > other Gammaproteobacteria > Acinetobacter)
Projected from a reference pathway through KEGG orthologs, so not all of it need apply to this organism.
Class: Metabolism > Carbohydrate metabolism

The citrate cycle (TCA cycle, Krebs cycle) is an important aerobic pathway for the final steps of the oxidation of carbohydrates and fatty acids. The cycle starts with acetyl-CoA, the activated form of acetate, derived from glycolysis and pyruvate oxidation for carbohydrates and from beta oxidation of fatty acids. The two-carbon acetyl group in acetyl-CoA is transferred to the four-carbon compound of oxaloacetate to form the six-carbon compound of citrate. In a series of reactions two carbons in citrate are oxidized to CO2 and the reaction pathway supplies NADH for use in the oxidative phosphorylation and other metabolic processes. The pathway also supplies important precursor metabolites including 2-oxoglutarate. At the end of the cycle the remaining four-carbon part is transformed back to oxaloacetate. According to the genome sequence data, many organisms seem to lack genes for the full cycle, but contain genes for specific segments.

Citrate cycle (TCA cycle, Krebs cycle) (module M00009, complete in this genome)
1. Acetyl-CoA + Oxaloacetate <=> Citrate. Citrate + CoA <=> Acetyl-CoA + H2O + Oxaloacetate (R00351, EC 2.3.3.1, 2.3.3.5). Catalysed by citrate synthase: gltA (I8T81_04005); 2-methylcitrate synthase: prpC (I8T81_18355).
2. Citrate <=> Isocitrate. Citrate <=> cis-Aconitate + H2O (R01325, EC 4.2.1.3). Catalysed by aconitate hydratase 2 / 2-methylisocitrate dehydratase: I8T81_07095; aconitate hydratase A / 2-methylisocitrate dehydratase: acnA (I8T81_16060). Then: Isocitrate <=> cis-Aconitate + H2O (R01900, EC 4.2.1.3). Catalysed by aconitate hydratase 2 / 2-methylisocitrate dehydratase: I8T81_07095; aconitate hydratase A / 2-methylisocitrate dehydratase: acnA. Alternatively: Citrate <=> Isocitrate (R01324, EC 4.2.1.3). Catalysed by aconitate hydratase 2 / 2-methylisocitrate dehydratase: I8T81_07095; aconitate hydratase A / 2-methylisocitrate dehydratase: acnA.
3. Isocitrate => 2-Oxoglutarate. Isocitrate + NADP+ <=> Oxalosuccinate + NADPH + H+ (R01899, EC 1.1.1.42). Catalysed by isocitrate dehydrogenase: I8T81_05175, icd (I8T81_05185). Then: Oxalosuccinate <=> 2-Oxoglutarate + CO2 (R00268, EC 1.1.1.42). Catalysed by isocitrate dehydrogenase: I8T81_05175, icd. Alternatively: Isocitrate + NADP+ <=> 2-Oxoglutarate + CO2 + NADPH + H+ (R00267, EC 1.1.1.42). Catalysed by isocitrate dehydrogenase: I8T81_05175, icd.
4. 2-Oxoglutarate + Enzyme N6-(lipoyl)lysine => [Dihydrolipoyllysine-residue succinyltransferase] S-succinyldihydrolipoyllysine. 2-Oxoglutarate + Thiamin diphosphate <=> 3-Carboxy-1-hydroxypropyl-ThPP + CO2 (R00621, EC 1.2.4.2). Catalysed by 2-oxoglutarate dehydrogenase E1 component: I8T81_04040. Then: 3-Carboxy-1-hydroxypropyl-ThPP + Enzyme N6-(lipoyl)lysine <=> [Dihydrolipoyllysine-residue succinyltransferase] S-succinyldihydrolipoyllysine + Thiamin diphosphate (R03316, EC 1.2.4.2). Catalysed by 2-oxoglutarate dehydrogenase E1 component: I8T81_04040. Alternatively: 2-Oxoglutarate + Enzyme N6-(lipoyl)lysine <=> [Dihydrolipoyllysine-residue succinyltransferase] S-succinyldihydrolipoyllysine + CO2 (R01700, EC 1.2.4.2). Catalysed by 2-oxoglutarate dehydrogenase E1 component: I8T81_04040.
5. [Dihydrolipoyllysine-residue succinyltransferase] S-succinyldihydrolipoyllysine <=> Succinyl-CoA + Enzyme N6-(dihydrolipoyl)lysine. Succinyl-CoA + Enzyme N6-(dihydrolipoyl)lysine <=> CoA + [Dihydrolipoyllysine-residue succinyltransferase] S-succinyldihydrolipoyllysine (R02570, EC 2.3.1.61). Catalysed by 2-oxoglutarate dehydrogenase E2 component (dihydrolipoamide succinyltransferase): odhB (I8T81_04045).
6. Enzyme N6-(dihydrolipoyl)lysine <=> Enzyme N6-(lipoyl)lysine. Enzyme N6-(dihydrolipoyl)lysine + NAD+ <=> Enzyme N6-(lipoyl)lysine + NADH + H+ (R07618, EC 1.8.1.4). Catalysed by dihydrolipoyl dehydrogenase: I8T81_02800, lpdA (I8T81_04050), lpdA (I8T81_10150).
7. Succinyl-CoA <=> Succinate. ATP + Succinate + CoA <=> ADP + Orthophosphate + Succinyl-CoA (R00405, EC 6.2.1.5). Catalysed by succinyl-CoA synthetase alpha subunit: sucD (I8T81_04060); succinyl-CoA synthetase beta subunit: sucC (I8T81_04055). Alternatively: Succinyl-CoA + Acetate <=> Acetyl-CoA + Succinate (R10343, EC 2.8.3.18). Catalysed by succinyl-CoA:acetate CoA-transferase: I8T81_01460.
8. Succinate <=> Fumarate. Quinone + Succinate <=> Hydroquinone + Fumarate (R02164, EC 1.3.5.1). Catalysed by succinate dehydrogenase flavoprotein subunit: I8T81_04020; succinate dehydrogenase iron-sulfur subunit: I8T81_04025; succinate dehydrogenase cytochrome b subunit: sdhC (I8T81_04010); succinate dehydrogenase membrane anchor subunit: sdhD (I8T81_04015).
9. Fumarate <=> (S)-Malate. (S)-Malate <=> Fumarate + H2O (R01082, EC 4.2.1.2). Catalysed by fumarate hydratase, class I: I8T81_16315; fumarate hydratase, class II: fumC (I8T81_07770).
10. (S)-Malate => Oxaloacetate. (S)-Malate + NAD+ <=> Oxaloacetate + NADH + H+ (R00342, EC 1.1.1.37). Catalysed by malate dehydrogenase: I8T81_02540. Alternatively: (S)-Malate + Quinone <=> Oxaloacetate + Hydroquinone (R00361, EC 1.1.5.4). Catalysed by malate dehydrogenase (quinone): mqo (I8T81_14385).

Pyruvate oxidation, pyruvate => acetyl-CoA (module M00307, complete in this genome)
1. Pyruvate + Thiamin diphosphate => 2-(alpha-Hydroxyethyl)thiamine diphosphate. Pyruvate + Thiamin diphosphate <=> 2-(alpha-Hydroxyethyl)thiamine diphosphate + CO2 (R00014, EC 1.2.4.1). Catalysed by pyruvate dehydrogenase E1 component: aceE (I8T81_00880).
2. 2-(alpha-Hydroxyethyl)thiamine diphosphate + Enzyme N6-(lipoyl)lysine <=> [Dihydrolipoyllysine-residue acetyltransferase] S-acetyldihydrolipoyllysine + Thiamin diphosphate (R03270, EC 1.2.4.1). Catalysed by pyruvate dehydrogenase E1 component: aceE.
3. [Dihydrolipoyllysine-residue acetyltransferase] S-acetyldihydrolipoyllysine <=> Acetyl-CoA + Enzyme N6-(dihydrolipoyl)lysine. Acetyl-CoA + Enzyme N6-(dihydrolipoyl)lysine <=> CoA + [Dihydrolipoyllysine-residue acetyltransferase] S-acetyldihydrolipoyllysine (R02569, EC 2.3.1.12). Catalysed by pyruvate dehydrogenase E2 component (dihydrolipoyllysine-residue acetyltransferase): I8T81_00885, I8T81_10155.
- Alternative to steps 1-3: Pyruvate => Acetyl-CoA. Pyruvate + CoA + NAD+ <=> Acetyl-CoA + CO2 + NADH + H+ (R00209, EC 1.2.1.104). Catalysed by pyruvate dehydrogenase E1 component: aceE; dihydrolipoyl dehydrogenase: I8T81_02800, lpdA; pyruvate dehydrogenase E2 component (dihydrolipoyllysine-residue acetyltransferase): I8T81_00885, I8T81_10155.
4. Enzyme N6-(dihydrolipoyl)lysine <=> Enzyme N6-(lipoyl)lysine. Reaction R07618 (I8T81_02800, lpdA), as in step 6 of module M00009.

Further reactions
- Oxaloacetate => Phosphoenolpyruvate. GTP + Oxaloacetate <=> GDP + Phosphoenolpyruvate + CO2 (R00431, EC 4.1.1.32). Catalysed by phosphoenolpyruvate carboxykinase (GTP): I8T81_04230.
- Oxaloacetate => Phosphoenolpyruvate. ITP + Oxaloacetate <=> IDP + Phosphoenolpyruvate + CO2 (R00726, EC 4.1.1.32). Catalysed by phosphoenolpyruvate carboxykinase (GTP): I8T81_04230.
- Pyruvate => Oxaloacetate. ATP + Pyruvate + HCO3- <=> ADP + Orthophosphate + Oxaloacetate (R00344, EC 6.4.1.1). Catalysed by pyruvate carboxylase: I8T81_08530.

Modules complete in this genome
- Citrate cycle, first carbon oxidation, oxaloacetate => 2-oxoglutarate (M00010)
- Citrate cycle, second carbon oxidation, 2-oxoglutarate => oxaloacetate (M00011)
- Gluconeogenesis, oxaloacetate => fructose-6P (M00003)
- Citrate cycle (TCA cycle, Krebs cycle) (M00009)
- Pyruvate oxidation, pyruvate => acetyl-CoA (M00307)
- Methylcitrate cycle (M00982)
